KEGG_V-TYPE_H+-TRANSPORTING_ATPASE_SUBUNIT_F
Populus trichocarpa, PlantGSEA

V-type H+-transporting ATPase subunit F

Genes (1):
- Potri.005G217600
